A KEGG organism pathway
Organism: Pseudomonas sp. StFLB209 (Prokaryotes > Bacteria > other Gammaproteobacteria > Pseudomonas)
The steps and any description are KEGG's general ones. This genome's genes are matched to them by orthology.

## Reactions
* Succinate + Quinone => Fumarate + Hydroquinone. Quinone + Succinate <=> Hydroquinone + Fumarate (R02164, EC 1.3.5.1). Catalysed by succinate dehydrogenase flavoprotein subunit: sdhA (PSCI_3835); succinate dehydrogenase iron-sulfur subunit: sdhB (PSCI_3836); succinate dehydrogenase cytochrome b subunit: PSCI_3833; succinate dehydrogenase membrane anchor subunit: PSCI_3834.
* Ubiquinone + NADH + H+ => Ubiquinol + NAD+. Ubiquinone + NADH + H+ + 4 H+ <=> Ubiquinol + NAD+ + 4 H+ (R11945, EC 7.1.1.2). Catalysed by NADH-quinone oxidoreductase subunit A: nuoA (PSCI_5423); NADH-quinone oxidoreductase subunit B: PSCI_5424; NADH-quinone oxidoreductase subunit E: PSCI_5426; NADH-quinone oxidoreductase subunit F: PSCI_5427; NADH-quinone oxidoreductase subunit G: nuoG (PSCI_5428); NADH-quinone oxidoreductase subunit H: nuoH (PSCI_5429); NADH-quinone oxidoreductase subunit I: PSCI_5430; NADH-quinone oxidoreductase subunit J: PSCI_5431; NADH-quinone oxidoreductase subunit K: PSCI_5432; NADH-quinone oxidoreductase subunit L: PSCI_5433; NADH-quinone oxidoreductase subunit M: PSCI_5434; NADH-quinone oxidoreductase subunit N: PSCI_5435; NADH-quinone oxidoreductase subunit C/D: PSCI_5425.

## Other genes on the map
* PSCI_1000: NADH dehydrogenase [K03885; EC 1.6.5.9]
* PSCI_2839: ubiquinol-cytochrome c reductase, iron-sulfur subunit [K00411; EC 7.1.1.8]
* petB (PSCI_2840): ubiquinol-cytochrome c reductase, cytochrome b [K00412]
* PSCI_2841: ubiquinol-cytochrome c reductase cytochrome c1 subunit [K00413]
* PSCI_0644: protoheme IX farnesyltransferase [K02257; EC 2.5.1.141]
* cyoD (PSCI_0645): cytochrome o ubiquinol oxidase subunit IV [K02300]
* ctaE (PSCI_1655): cytochrome c oxidase subunit III [K02276; EC 7.1.1.9]
* ctaD (PSCI_1657): cytochrome c oxidase, subunit I [K02274; EC 7.1.1.9]
* ctaC (PSCI_1658): cytochrome c oxidase, subunit II [K02275; EC 7.1.1.9]
* PSCI_1656: cytochrome c oxidase assembly protein [K02258]
* PSCI_1651: cytochrome oxidase assembly [K02259; EC 1.17.99.9]
* PSCI_3654: cbb3-type cytochrome c oxidase subunit I [K00404; EC 7.1.1.9]
* ccoN2 (PSCI_3658): cbb3-type cytochrome c oxidase subunit I [K00404; EC 7.1.1.9]
* PSCI_3653: cytochrome c oxidase, cbb3-type, subunit II [K00405]
* ccoO (PSCI_3657): cytochrome c oxidase, cbb3-type, subunit II [K00405]
* ccoQ_1 (PSCI_3652): cytochrome c oxidase, cbb3-type, CcoQ subunit [K00407]
* PSCI_3656: cytochrome c oxidase, cbb3-type, CcoQ subunit [K00407]
* PSCI_3651: cytochrome c oxidase cbb3-type, subunit III [K00406]
* ccoP (PSCI_3655): cytochrome c oxidase, cbb3-type, subunit III [K00406]
* PSCI_0646: cytochrome o ubiquinol oxidase, subunit III [K02299]
* PSCI_0647: cytochrome o ubiquinol oxidase, subunit I [K02298; EC 7.1.1.3]
* PSCI_0648: cytochrome o ubiquinol oxidase subunit II [K02297; EC 7.1.1.3]
* PSCI_1058: cytochrome d ubiquinol oxidase, subunit I [K00425; EC 7.1.1.7]
* PSCI_1057: cytochrome d ubiquinol oxidase, subunit II [K00426; EC 7.1.1.7]
* PSCI_3720: cytochrome c2 [K08738]
* PSCI_1731: F0F1 ATP synthase subunit alpha [K02111; EC 7.1.2.2, 7.2.2.1]
* PSCI_1733: F0F1 ATP synthase subunit beta [K02112; EC 7.1.2.2, 7.2.2.1]
* PSCI_1732: F0F1 ATP synthase subunit gamma [K02115]
* PSCI_1730: F0F1 ATP synthase subunit delta [K02113]
* atpC (PSCI_1734): F0F1 ATP synthase subunit epsilon [K02114]
* PSCI_1727: F0F1 ATP synthase subunit A [K02108]
* PSCI_1729: F0F1 ATP synthase subunit B [K02109]
* PSCI_1728: F0F1 ATP synthase subunit C [K02110]
* PSCI_2510: inorganic pyrophosphatase [K01507; EC 3.6.1.1]
* PSCI_1463: polyphosphate kinase [K00937; EC 2.7.4.1]

The pathway described above: Oxidative phosphorylation - Pseudomonas sp. StFLB209
KEGG pathway pses00190
Class: Metabolism > Energy metabolism

## Modules complete in this genome
* Cytochrome c oxidase, cbb3-type (M00156)
* NADH:quinone oxidoreductase, prokaryotes (M00144)
* Succinate dehydrogenase, prokaryotes (M00149)
* Cytochrome bc1 complex respiratory unit (M00151)
* Cytochrome c oxidase, prokaryotes (M00155)
* Cytochrome o ubiquinol oxidase (M00417)
* F-type ATPase, prokaryotes and chloroplasts (M00157)
